# RNA biosynthesis > transcriptional regulation > C2C2 transcription factor superfamily > GATA trancription factor families

Organism: Amborella trichopoda
Source: MapMan bin assignment (PLAZA 5.0)

RNA biosynthesis > transcriptional regulation > C2C2 transcription factor superfamily > GATA trancription factor families > transcription factor (A/B-GATA) (14):
- ATR0568G122
- ATR0705G018
- ATR0749G084
- ATR0661G513
- ATR0584G260
- ATR0165G023
- ATR0165G022
- ATR0787G119
- ATR0697G228
- ATR0048G043
- ATR0626G070
- ATR0053G048
- ATR0317G015
- ATR0706G154

RNA biosynthesis > transcriptional regulation > C2C2 transcription factor superfamily > GATA trancription factor families > transcription factor (C-GATA) (2):
ATR0767G104, ATR0580G443

RNA biosynthesis > transcriptional regulation > C2C2 transcription factor superfamily > GATA trancription factor families > transcription factor (D-GATA) (3):
ATR0626G374, ATR0684G033, ATR0665G197

Identifier: 15.5.1.3
Parent bin: RNA biosynthesis > transcriptional regulation > C2C2 transcription factor superfamily
Child terms with annotated genes: RNA biosynthesis > transcriptional regulation > C2C2 transcription factor superfamily > GATA trancription factor families > transcription factor (A/B-GATA) (14); RNA biosynthesis > transcriptional regulation > C2C2 transcription factor superfamily > GATA trancription factor families > transcription factor (C-GATA) (2); RNA biosynthesis > transcriptional regulation > C2C2 transcription factor superfamily > GATA trancription factor families > transcription factor (D-GATA) (3)
